Organism: Solanum lycopersicum
Source: MapMan bin assignment (PLAZA 5.0)

Genes assigned to this bin (29):
CDPK1 CDPK2 cpk1 LOC100316879 LOC101055527 LOC101245018 LOC101246189 LOC101247097 LOC101249955 LOC101252935 LOC101253712 LOC101255379 LOC101256200 LOC101256827 LOC101260188 LOC101260223 LOC101260391 LOC101261579 LOC101263840 LOC101264824 LOC101265949 Solyc01g006730.4 Solyc01g112250.4 Solyc02g032820.3 Solyc04g081910.4
Solyc06g065380.4 Solyc10g076900.3 Solyc10g081740.3 Solyc12g005030.3

MapMan bin: Protein modification > phosphorylation > CAMK protein kinase superfamily > protein kinase (CDPK)
Identifier: 18.4.5.4
Parent bin: Protein modification > phosphorylation > CAMK protein kinase superfamily
